Predicted complex KIF27-TBC1D7-TSC1
Organism: Homo sapiens
Complex Portal accession: CPX-14364

Components:
KIF27 (Kinesin-like protein KIF27, UniProt Q86VH2)
TSC1 (Hamartin, UniProt Q92574)
TBC1D7 (TBC1 domain family member 7, UniProt Q9P0N9)

hu.MAP: huMAP3_13140.1
Evidence: machine learning method evidence used in automatic assertion (ECO:0008004)